Protein lipoylation via endogenous pathway in Halocynthiibacter styelae

Class: Protein modification. Proteins placed by automatic annotation (unreviewed entries).

Sub-pathway: protein N(6)-(lipoyl)lysine from octanoyl-[acyl-carrier-protein]
Step 1 of 2: lipoyl(octanoyl) transferase (EC 2.3.1.181). Genes: lipB (H1D41_06370, A0A8J7III8)
  octanoyl-[ACP] + L-lysyl-[protein] = N(6)-octanoyl-L-lysyl-[protein] + holo-[ACP] + H(+) [RHEA:17665]
Step 2 of 2: lipoyl synthase (EC 2.8.1.8). Genes: lipA (H1D41_18060, A0A8J7J1S8), lipA (H1D41_00725, A0A8J7LP07)
  [[Fe-S] cluster scaffold protein carrying a second [4Fe-4S](2+) cluster] + N(6)-octanoyl-L-lysyl-[protein] + 2 oxidized [2Fe-2S]-[ferredoxin] + 2 S-adenosyl-L-methionine + 4 H(+) = [[Fe-S] cluster scaffold protein] + N(6)-[(R)-dihydrolipoyl]-L-lysyl-[protein] + 4 Fe(3+) + 2 hydrogen sulfide + 2 5'-deoxyadenosine + 2 L-methionine + 2 reduced [2Fe-2S]-[ferredoxin] [RHEA:16585]
